Organism: Kaistia hirudinis. Proteins placed by automatic annotation (unreviewed entries).

Sub-pathway: D-glyceraldehyde 3-phosphate and glycerone phosphate from D-glucose
Step 2 of 4: glucose-6-phosphate isomerase (EC 5.3.1.9). Genes: pgi (GGR25_000141, A0A840AHT3), GGR25_002883 (A0A840ARE9)
  alpha-D-glucose 6-phosphate = beta-D-fructose 6-phosphate [RHEA:11816]
Step 4 of 4: fructose-bisphosphate aldolase (EC 4.1.2.13). Genes: GGR25_003082 (A0A840ARC2)
  beta-D-fructose 1,6-bisphosphate = D-glyceraldehyde 3-phosphate + dihydroxyacetone phosphate [RHEA:14729]

Sub-pathway: D-glyceraldehyde 3-phosphate from glycerone phosphate
Step 1 of 1: triose-phosphate isomerase (EC 5.3.1.1). Genes: tpiA (GGR25_000884, A0A840AMW8)
  D-glyceraldehyde 3-phosphate = dihydroxyacetone phosphate [RHEA:18585]

Sub-pathway: pyruvate from D-glyceraldehyde 3-phosphate
Step 2 of 5: phosphoglycerate kinase (EC 2.7.2.3). Genes: pgk (GGR25_003083, A0A840AU97)
  (2R)-3-phosphoglycerate + ATP = (2R)-3-phospho-glyceroyl phosphate + ADP [RHEA:14801]
Step 3 of 5: phosphoglycerate mutase (2,3-diphosphoglycerate-dependent) (EC 5.4.2.11); phosphoglycerate mutase (2,3-diphosphoglycerate-independent) (EC 5.4.2.12). Genes: gpmA (GGR25_002108, A0A840AP30)
  (2R)-2-phosphoglycerate = (2R)-3-phosphoglycerate [RHEA:15901]
Step 4 of 5: phosphopyruvate hydratase (EC 4.2.1.11). Genes: eno (GGR25_000448, A0A840AGE6), eno (GGR25_002312, A0A840ANQ4)
  (2R)-2-phosphoglycerate = phosphoenolpyruvate + H2O [RHEA:10164]
Step 5 of 5: pyruvate kinase (EC 2.7.1.40). Genes: GGR25_001622 (A0A840AMT7), GGR25_003051 (A0A840ARW4)
  pyruvate + ATP = phosphoenolpyruvate + ADP + H(+) [RHEA:18157]

Pathway: glycolysis (carbohydrate degradation) in Kaistia hirudinis.
